Glycerophospholipid metabolism in Amazonocrinis nigriterrae CENA67

Class: Membrane lipid metabolism. Proteins placed by automatic annotation (unreviewed entries).

Member: glycerol-3-phosphate dehydrogenase [NAD(P)(+)] (EC 1.1.1.94); glycerol-3-phosphate dehydrogenase (NAD(+)) (EC 1.1.1.8). Genes: gpsA (I8748_33110, A0A8J7HXM0)
  sn-glycerol 3-phosphate + NAD(+) = dihydroxyacetone phosphate + NADH + H(+) [RHEA:11092]
  sn-glycerol 3-phosphate + NADP(+) = dihydroxyacetone phosphate + NADPH + H(+) [RHEA:11096]
